CTP biosynthesis via salvage pathway in Ladona fulva

Class: Pyrimidine metabolism. Proteins placed by automatic annotation (unreviewed entries).

Sub-pathway: CTP from cytidine
Step 1 of 3: uridine/cytidine kinase (EC 2.7.1.48). Genes: J437_LFUL017794 (A0A8K0KQL8)
  cytidine + ATP = CMP + ADP + H(+) [RHEA:24674]
  uridine + ATP = UMP + ADP + H(+) [RHEA:16825]
